One subsystem of EMBL GEMs Bacillus caseinilyticus SP, a genome-scale metabolic model of Bacillus caseinilyticus SP: 7 reactions and 10 genes.
The model file names no subsystems; reactions are grouped by the subsystem or pathway that their identifiers have in BiGG, VMH, KEGG or MetaCyc, so a group may be only a fragment of its pathway.

1. Alanine racemase, EC 5.1.1.1
   L-Alanine <=> D-Alanine  (cytosol)
   Genes: WP_090890097.1

2. L-alanine transaminase, EC 2.6.1.2
   2-Oxoglutarate + L-Alanine <=> L-Glutamate + Pyruvate  (cytosol)
   Genes: WP_090890928.1 or WP_090891721.1 or WP_090892069.1

3. Aspartate transaminase, EC 2.6.1.1
   2-Oxoglutarate + L-Aspartate <=> L-Glutamate + Oxaloacetate  (cytosol)
   Genes: WP_090890928.1

4. L-asparaginase, EC 3.5.1.38
   L-Asparagine + H2O => L-Aspartate + Ammonium  (cytosol)
   Genes: WP_090887889.1

5. Asparagine synthase (glutamine-hydrolysing), EC 6.3.5.4
   L-Aspartate + ATP + L-Glutamine + H2O => AMP + L-Asparagine + L-Glutamate + H+ + Diphosphate  (cytosol)
   Genes: WP_090886654.1 or WP_090891298.1

6. L-aspartate oxidase, EC 1.4.3.2
   L-Aspartate + H2O + O2 => Hydrogen peroxide + Ammonium + Oxaloacetate  (cytosol)
   Genes: WP_090890200.1

7. L-aspartase, EC 4.3.1.1
   L-Aspartate => Fumarate + Ammonium  (cytosol)
   Genes: WP_090888838.1 or WP_090892095.1

Subsystem: Alanine and Aspartate Metabolism